Chromatin organisation > histone modifications > histone phosphorylation > Aurora kinase
Ostreococcus lucimarinus, MapMan bin assignment (Mercator4 X4, Ensembl Plants 39)

Identifier: 12.3.6.1
Parent bin: Chromatin organisation > histone modifications > histone phosphorylation

Genes assigned to this bin (1):
- OSTLU_50582 (predicted protein)
